A KEGG organism pathway
Organism: Candidatus Pelagibacter sp. IMCC9063 (Prokaryotes > Bacteria > Alphaproteobacteria > Pelagibacter)
Derived from the reference map by orthology, which does not show that the pathway is active here.

Reaction sequence 1:
1) L-Aspartate => Iminoaspartate. L-Aspartate + Oxygen <=> Iminoaspartate + Hydrogen peroxide (R00481, EC 1.4.3.16). Catalysed by L-aspartate oxidase: SAR11G3_00259.
2) Iminoaspartate => Quinolinate. Quinolinate + 2 H2O + Orthophosphate <=> Iminoaspartate + Glycerone phosphate (R04292, EC 2.5.1.72). Catalysed by quinolinate synthase: SAR11G3_00997.
3) Quinolinate => Nicotinate D-ribonucleotide. Nicotinate D-ribonucleotide + Diphosphate + CO2 <=> Quinolinate + 5-Phospho-alpha-D-ribose 1-diphosphate (R03348, EC 2.4.2.19). Catalysed by nicotinate-nucleotide pyrophosphorylase (carboxylating): SAR11G3_00996.
4) Nicotinate D-ribonucleotide <=> Deamino-NAD+. ATP + Nicotinate D-ribonucleotide <=> Diphosphate + Deamino-NAD+ (R03005, EC 2.7.7.18). Catalysed by nicotinate-nucleotide adenylyltransferase: SAR11G3_00495.
5) Deamino-NAD+ => NAD+. ATP + Deamino-NAD+ + Ammonia <=> AMP + Diphosphate + NAD+ (R00189, EC 6.3.1.5). Catalysed by NAD+ synthase: SAR11G3_01268.

Further reactions:
- Succinate semialdehyde => Succinate. Succinate semialdehyde + NAD+ + H2O <=> Succinate + NADH + H+ (R00713, EC 1.2.1.16). Catalysed by succinate-semialdehyde dehydrogenase / glutarate-semialdehyde dehydrogenase: SAR11G3_00623.
- Succinate semialdehyde => Succinate. Succinate semialdehyde + NADP+ + H2O <=> Succinate + NADPH + H+ (R00714, EC 1.2.1.16, 1.2.1.79). Catalysed by succinate-semialdehyde dehydrogenase / glutarate-semialdehyde dehydrogenase: SAR11G3_00623.
- Nicotinamide D-ribonucleotide <=> NAD+. ATP + Nicotinamide D-ribonucleotide <=> Diphosphate + NAD+ (R00137, EC 2.7.7.18). Catalysed by nicotinate-nucleotide adenylyltransferase: SAR11G3_00495.
- NAD+ => NADP+. ATP + NAD+ <=> ADP + NADP+ (R00104, EC 2.7.1.23). Catalysed by NAD+ kinase: SAR11G3_01321.
- NAD+ <=> NADP+. NADPH + NAD+ + H+ <=> NADP+ + NADH + H+ (R13176, EC 7.1.1.1). Catalysed by proton-translocating NAD(P)+ transhydrogenase subunit alpha: SAR11G3_00026, SAR11G3_00027; proton-translocating NAD(P)+ transhydrogenase subunit beta: SAR11G3_00025.
- Nicotinamide D-ribonucleotide => Nicotinate D-ribonucleotide. Nicotinamide D-ribonucleotide + H2O <=> Nicotinate D-ribonucleotide + Ammonia (R02322, EC 3.5.1.42). Catalysed by nicotinamide-nucleotide amidase: SAR11G3_01067.

Name of this pathway: Nicotinate and nicotinamide metabolism - Candidatus Pelagibacter sp. IMCC9063
KEGG pathway pel00760
Class: Metabolism > Metabolism of cofactors and vitamins

Modules complete in this genome:
- NAD biosynthesis, aspartate => quinolinate => NAD (M00115)
